Organism: Rattus norvegicus (translated from human by orthology)

Regulation collected from pathway and interaction resources:
A0A0G2JSI8 regulates transcription of [this gene product] [HTRIdb; PMID 20610535]
Binding partners, no direction known: Cftr [HINT, IntAct; PMID 26618866, 35156780]

Target: Tmem40
Identifier: A0A8I6A5F4